DNA replication in Glaesserella parasuis SH0165

Class: Genetic information processing. Proteins placed by automatic annotation (unreviewed entries).

Other members. Genes: nrdB (HAPS_1341, B8F6G9)
